A KEGG organism pathway
Organism: Actomonas lomoniglobus (Prokaryotes > Bacteria > Verrucomicrobiota > Actomonas)
Genes are placed on KEGG's reference pathway by orthology. The organism may not use every step.

[Genes]
* PXH66_07335: RNA polymerase sigma factor RpoD/SigA [K03086]
* rpoN (PXH66_06490): RNA polymerase factor sigma-54 [K03092]
* PXH66_12640: FliA/WhiG family RNA polymerase sigma factor [K02405]
* PXH66_18825: sigma-70 family RNA polymerase sigma factor [K02405]
* PXH66_22285: sigma-70 family RNA polymerase sigma factor [K02405]

The pathway described above: Flagellar assembly - Actomonas lomoniglobus
KEGG pathway slom02040
Class: Cellular Processes > Cell motility
